Organism: Micromonospora phaseoli. Proteins placed by automatic annotation (unreviewed entries).

Other members. Genes: SAMN05443287_107358 (A0A1H7BLG8)

Pathway: phytoene biosynthesis (carotenoid biosynthesis) in Micromonospora phaseoli.
